Terpenoid backbone biosynthesis in Photobacterium phosphoreum
Subsystem of Photobacterium_phosphoreum_A12_bc58_testmultiplegenomes (TheMEMOLab/SalmonMicrobialGenomeAtlas_SMGA), a genome-scale metabolic model of Photobacterium phosphoreum. It holds 13 reactions and 11 genes.

1. 1-deoxy-D-xylulose 5-phosphate synthase (DXPS), EC 2.2.1.7
   Glyceraldehyde 3-phosphate + H+ + Pyruvate → CO2 + 1-deoxy-D-xylulose 5-phosphate  (cytosol)
   Genes: Photobacterium_phosphoreum_A12_bc58__testmultiplegenomes.RAST.CDS.1373 or Photobacterium_phosphoreum_A12_bc58__testmultiplegenomes.RAST.CDS.1374 or Photobacterium_phosphoreum_A12_bc58__testmultiplegenomes.RAST.CDS.1376 or Photobacterium_phosphoreum_A12_bc58__testmultiplegenomes.RAST.CDS.1375

2. 1-deoxy-D-xylulose reductoisomerase, reversible (DXPRIr)
   1-deoxy-D-xylulose 5-phosphate + H+ + NADPH ⇌ 2-C-methyl-D-erythritol 4-phosphate + NADP+  (cytosol)
   Genes: Photobacterium_phosphoreum_A12_bc58__testmultiplegenomes.RAST.CDS.3360

3. 2-C-methyl-D-erythritol 4-phosphate cytidylyltransferase (MEPCT), EC 2.7.7.60
   2-C-methyl-D-erythritol 4-phosphate + CTP + H+ → 4-(cytidine 5-diphospho)-2-C-methyl-D-erythritol + Diphosphate  (cytosol)
   Genes: Photobacterium_phosphoreum_A12_bc58__testmultiplegenomes.RAST.CDS.52

4. 4-(cytidine 5-diphospho)-2-C-methyl-D-erythritol kinase (CDPMEK), EC 2.7.1.148
   4-(cytidine 5-diphospho)-2-C-methyl-D-erythritol + ATP → 2-phospho-4-(cytidine 5-diphospho)-2-C-methyl-D-erythritol + ADP + H+  (cytosol)
   Genes: Photobacterium_phosphoreum_A12_bc58__testmultiplegenomes.RAST.CDS.3269

5. 2-C-methyl-D-erythritol 2,4-cyclodiphosphate synthase (MECDPS), EC 4.6.1.12
   2-phospho-4-(cytidine 5-diphospho)-2-C-methyl-D-erythritol → 2-C-methyl-D-erythritol 2,4-cyclodiphosphate + CMP  (cytosol)
   Genes: Photobacterium_phosphoreum_A12_bc58__testmultiplegenomes.RAST.CDS.51

6. 2C-methyl-D-erythritol 2,4 cyclodiphosphate dehydratase (MECDPDH2)
   2-C-methyl-D-erythritol 2,4-cyclodiphosphate + NADH → 1-hydroxy-2-methyl-2-(E)-butenyl 4-diphosphate + H2O + NAD+  (cytosol)

7. 1-hydroxy-2-methyl-2-(E)-butenyl 4-diphosphate reductase (dmpp) (DMPPS), EC 1.17.1.2
   1-hydroxy-2-methyl-2-(E)-butenyl 4-diphosphate + H+ + NADH → Dimethylallyl diphosphate + H2O + NAD+  (cytosol)
   Genes: Photobacterium_phosphoreum_A12_bc58__testmultiplegenomes.RAST.CDS.1177

8. isopentenyl-diphosphateNAD(P)+ oxidoreductase (IPDPS2)
   1-hydroxy-2-methyl-2-(E)-butenyl 4-diphosphate + H+ + NADPH → H2O + Isopentenyl diphosphate + NADP+  (cytosol)
   Genes: Photobacterium_phosphoreum_A12_bc58__testmultiplegenomes.RAST.CDS.1177

9. geranylgeranyltranstransferase (GGTT), EC 2.5.1.81
   2-trans,6-trans,10-trans-geranylgeranyl diphosphate(3-) + Isopentenyl diphosphate → all-trans-Pentaprenyl diphosphate + Diphosphate  (cytosol)
   Genes: Photobacterium_phosphoreum_A12_bc58__testmultiplegenomes.RAST.CDS.961

10. trans-pentaprenyltranstransferase (PPTT), EC 2.5.1.-
   Isopentenyl diphosphate + all-trans-Pentaprenyl diphosphate → all-trans-Hexaprenyl diphosphate + Diphosphate  (cytosol)
   Genes: Photobacterium_phosphoreum_A12_bc58__testmultiplegenomes.RAST.CDS.961

11. trans-hexaprenyltranstransferase (HEXTT), EC 2.5.1.-
   all-trans-Hexaprenyl diphosphate + Isopentenyl diphosphate → all-trans-Heptaprenyl diphosphate + Diphosphate  (cytosol)
   Genes: Photobacterium_phosphoreum_A12_bc58__testmultiplegenomes.RAST.CDS.961

12. di-trans,poly-cis-Decaprenyl-diphosphate:isopentenyl-diphosphate (IPDPUPT)
   7 Isopentenyl diphosphate + trans,trans,cis-Geranylgeranyl diphosphate → 7 Diphosphate + Undecaprenyl diphosphate  (cytosol)

13. solanesyl-diphosphate:4-hydroxybenzoate nonaprenyltransferase (SDPNPT)
   4-hydroxybenzoate + all-trans-Nonaprenyl diphosphate; solanesyl diphosphate ⇌ Nonaprenyl-4-hydroxybenzoate + Diphosphate  (cytosol)
   Genes: Photobacterium_phosphoreum_A12_bc58__testmultiplegenomes.RAST.CDS.496